Organism: Pacificibacter maritimus. Proteins placed by automatic annotation (unreviewed entries).

Member: aldose 1-epimerase (EC 5.1.3.3). Genes: EDD53_0474 (A0A3N4V2N7)
  alpha-D-glucose = beta-D-glucose [RHEA:10264]

Pathway: hexose metabolism (carbohydrate metabolism) in Pacificibacter maritimus.
